Organism: Carpinus fangiana
Source: MapMan bin assignment (PLAZA 5.0)

Genes assigned to this bin (1):
- Cfa014829

MapMan bin: External stimuli response > temperature > heat response > monogalactosyldiacylglycerol lipase (HIL1)
Identifier: 26.4.2.2
Parent bin: External stimuli response > temperature > heat response
